Myo-inositol biosynthesis in Hyaloperonospora arabidopsidis Emoy2

Class: Polyol metabolism. Proteins placed by automatic annotation (unreviewed entries).

Sub-pathway: myo-inositol from D-glucose 6-phosphate
Step 1 of 2: inositol-3-phosphate synthase (EC 5.5.1.4). Genes: HpaG804167 (M4BD01)
  D-glucose 6-phosphate = 1D-myo-inositol 3-phosphate [RHEA:10716]
Step 2 of 2: inositol-phosphate phosphatase (EC 3.1.3.25). Genes: HpaG811519 (M4BY87)
  a myo-inositol phosphate + H2O = myo-inositol + phosphate [RHEA:24056]
